Propanoate metabolism - Streptomyces parvulus
KEGG pathway spav00640
Organism: Streptomyces parvulus (Prokaryotes > Bacteria > Actinomycetota > Streptomyces)
Genes are placed on KEGG's reference pathway by orthology. The organism may not use every step.
Class: Metabolism > Carbohydrate metabolism

[Propanoyl-CoA metabolism, propanoyl-CoA => succinyl-CoA (module M00741, partly present)]
(1) Propanoyl-CoA => (S)-Methylmalonyl-CoA. ATP + Propanoyl-CoA + HCO3- <=> ADP + Orthophosphate + (S)-Methylmalonyl-CoA (R01859, EC 6.4.1.3). Catalysed by propionyl-CoA carboxylase beta subunit: Spa2297_20850; acetyl-CoA/propionyl-CoA/long-chain acyl-CoA carboxylase, biotin carboxylase, biotin carboxyl carrier protein: Spa2297_20835.
(2) (S)-Methylmalonyl-CoA <=> (R)-Methylmalonyl-CoA. (R)-Methylmalonyl-CoA <=> (S)-Methylmalonyl-CoA (R02765, EC 5.1.99.1). Catalysed by methylmalonyl-CoA/ethylmalonyl-CoA epimerase: Spa2297_22815.
(3) (R)-Methylmalonyl-CoA <=> Succinyl-CoA (R00833, EC 5.4.99.2). Catalysed by methylmalonyl-CoA mutase, N-terminal domain: Spa2297_20575, Spa2297_33210.

[Further reactions]
* Propenoyl-CoA <=> 3-Hydroxypropionyl-CoA. 3-Hydroxypropionyl-CoA <=> Propenoyl-CoA + H2O (R03045, EC 4.2.1.17). Catalysed by enoyl-CoA hydratase: Spa2297_23070; 3-hydroxyacyl-CoA dehydrogenase / enoyl-CoA hydratase / 3-hydroxybutyryl-CoA epimerase: Spa2297_28030.
* 3-Oxopropanoate => Acetyl-CoA. 3-Oxopropanoate + CoA + NAD+ <=> Acetyl-CoA + CO2 + NADH + H+ (R00705, EC 1.2.1.18, 1.2.1.27). Catalysed by malonate-semialdehyde dehydrogenase (acetylating) / methylmalonate-semialdehyde dehydrogenase: Spa2297_11540.
* 3-Oxopropanoate => Acetyl-CoA. 3-Oxopropanoate + CoA + NADP+ <=> Acetyl-CoA + CO2 + NADPH + H+ (R00706, EC 1.2.1.18). Catalysed by malonate-semialdehyde dehydrogenase (acetylating) / methylmalonate-semialdehyde dehydrogenase: Spa2297_11540.
* (Z)-But-2-ene-1,2,3-tricarboxylate <=> (2S,3R)-3-Hydroxybutane-1,2,3-tricarboxylate. (2S,3R)-3-Hydroxybutane-1,2,3-tricarboxylate <=> (Z)-But-2-ene-1,2,3-tricarboxylate + H2O (R04425, EC 4.2.1.99). Catalysed by aconitate hydratase A / 2-methylisocitrate dehydratase: Spa2297_25225.
* Propanoyl-CoA <=> Propionyladenylate. Propionyladenylate + CoA <=> AMP + Propanoyl-CoA (R00926, EC 6.2.1.1). Catalysed by acetyl-CoA synthetase: Spa2297_17900, Spa2297_26260.
* Propionyladenylate <=> Propanoate. ATP + Propanoate <=> Diphosphate + Propionyladenylate (R01354, EC 6.2.1.1). Catalysed by acetyl-CoA synthetase: Spa2297_17900, Spa2297_26260.
* Propanoyl phosphate <=> Propanoyl-CoA. Propanoyl-CoA + Orthophosphate <=> Propanoyl phosphate + CoA (R00921, EC 2.3.1.8). Catalysed by phosphate acetyltransferase: Spa2297_22930.
* Thiamin diphosphate + 2-Oxobutanoate => 2-(alpha-Hydroxypropyl)thiamine diphosphate. 2-Oxobutanoate + Thiamin diphosphate <=> 2-(alpha-Hydroxypropyl)thiamine diphosphate + CO2 (R10996, EC 1.2.4.4). Catalysed by 2-oxoisovalerate dehydrogenase E1 component subunit alpha: Spa2297_16810, Spa2297_16885; 2-oxoisovalerate dehydrogenase E1 component subunit beta: Spa2297_16815, Spa2297_16890.
* 2-(alpha-Hydroxypropyl)thiamine diphosphate + Enzyme N6-(lipoyl)lysine <=> Enzyme N6-(S-propyldihydrolipoyl)lysine + Thiamin diphosphate (R10997, EC 1.2.4.4). Catalysed by 2-oxoisovalerate dehydrogenase E1 component subunit alpha: Spa2297_16810, Spa2297_16885; 2-oxoisovalerate dehydrogenase E1 component subunit beta: Spa2297_16815, Spa2297_16890.
* Enzyme N6-(S-propyldihydrolipoyl)lysine => Enzyme N6-(dihydrolipoyl)lysine + Propanoyl-CoA. Propanoyl-CoA + Enzyme N6-(dihydrolipoyl)lysine <=> CoA + Enzyme N6-(S-propyldihydrolipoyl)lysine (R10998, EC 2.3.1.168). Catalysed by 2-oxoisovalerate dehydrogenase E2 component (dihydrolipoyl transacylase): Spa2297_16820, Spa2297_16895.
* Enzyme N6-(dihydrolipoyl)lysine => Enzyme N6-(lipoyl)lysine. Enzyme N6-(dihydrolipoyl)lysine + NAD+ <=> Enzyme N6-(lipoyl)lysine + NADH + H+ (R07618, EC 1.8.1.4). Catalysed by dihydrolipoyl dehydrogenase: Spa2297_09010.
* Propanoate <=> Propanoyl phosphate. ATP + Propanoate <=> ADP + Propanoyl phosphate (R01353, EC 2.7.2.1). Catalysed by acetate kinase: Spa2297_22925.
* beta-Alanine <=> 3-Oxopropanoate. beta-Alanine + 2-Oxoglutarate <=> 3-Oxopropanoate + L-Glutamate (R00908, EC 2.6.1.19). Catalysed by 4-aminobutyrate aminotransferase: Spa2297_03190, Spa2297_26750; 4-aminobutyrate aminotransferase / (S)-3-amino-2-methylpropionate transaminase / 5-aminovalerate transaminase: Spa2297_24050.
* Acetyl-CoA => Malonyl-CoA. ATP + Acetyl-CoA + HCO3- <=> ADP + Orthophosphate + Malonyl-CoA (R00742, EC 6.4.1.2). Catalysed by acetyl-CoA/propionyl-CoA/long-chain acyl-CoA carboxylase, biotin carboxylase, biotin carboxyl carrier protein: Spa2297_20835.
* (S)-Methylmalonate semialdehyde => Propanoyl-CoA. (S)-Methylmalonate semialdehyde + CoA + NAD+ <=> Propanoyl-CoA + CO2 + NADH + H+ (R00935, EC 1.2.1.27). Catalysed by malonate-semialdehyde dehydrogenase (acetylating) / methylmalonate-semialdehyde dehydrogenase: Spa2297_11540.
* Succinate <=> Succinyl-CoA. ATP + Succinate + CoA <=> ADP + Orthophosphate + Succinyl-CoA (R00405, EC 6.2.1.5). Catalysed by succinyl-CoA synthetase alpha subunit: Spa2297_20300, Spa2297_27435; succinyl-CoA synthetase beta subunit: Spa2297_20295, Spa2297_27430.

[Compounds on the reference map, across all species]
Acetyl-CoA; Succinate; Thiamin diphosphate; Malonyl-CoA; Succinyl-CoA; beta-Alanine; Propanoyl-CoA; 2-Oxobutanoate; Glycerone phosphate; Propanoate; (S)-Lactate; 3-Oxopropanoate; (S)-Lactaldehyde; Propanal; Acrylic acid; Methylglyoxal; Propane-1,2-diol; (S)-Methylmalonyl-CoA; Propynoate; Lactoyl-CoA; Propenoyl-CoA; 3-Hydroxypropanoate; (R)-Methylmalonyl-CoA; Methylmalonate; 2-Methylcitrate; beta-Alanyl-CoA; Propanoyl phosphate; (Z)-But-2-ene-1,2,3-tricarboxylate; (2S,3R)-3-Hydroxybutane-1,2,3-tricarboxylate; Hydroxyacetone; 3-Hydroxypropionyl-CoA; Propane-1-ol; Propionyladenylate; 2-Hydroxybutanoic acid; 3-Oxopropionyl-CoA; (S)-Methylmalonate semialdehyde; Enzyme N6-(lipoyl)lysine; Enzyme N6-(dihydrolipoyl)lysine; 2-(alpha-Hydroxypropyl)thiamine diphosphate; Enzyme N6-(S-propyldihydrolipoyl)lysine; 2-Methyl-trans-aconitate

[Related pathways]
* Glycolysis / Gluconeogenesis; Citrate cycle (TCA cycle); Glycine, serine and threonine metabolism; Cysteine and methionine metabolism; Valine, leucine and isoleucine degradation; beta-Alanine metabolism; Pyruvate metabolism; C5-Branched dibasic acid metabolism; Pantothenate and CoA biosynthesis
